Organism: Halomonas cerina. Proteins placed by automatic annotation (unreviewed entries).

Sub-pathway: lipid IV(A) from (3R)-3-hydroxytetradecanoyl-[acyl-carrier-protein] and UDP-N-acetyl-alpha-D-glucosamine
Step 1 of 6: acyl-[acyl-carrier-protein]--UDP-N-acetylglucosamine O-acyltransferase (EC 2.3.1.129). Genes: lpxA (FHR94_002379, A0A839V6R6)
  a (3R)-hydroxyacyl-[ACP] + UDP-N-acetyl-alpha-D-glucosamine = a UDP-3-O-[(3R)-3-hydroxyacyl]-N-acetyl-alpha-D-glucosamine + holo-[ACP] [RHEA:67812]
Step 2 of 6: UDP-3-O-acyl-N-acetylglucosamine deacetylase (EC 3.5.1.108). Genes: lpxC (FHR94_002863, A0A839VDZ7)
  a UDP-3-O-[(3R)-3-hydroxyacyl]-N-acetyl-alpha-D-glucosamine + H2O = a UDP-3-O-[(3R)-3-hydroxyacyl]-alpha-D-glucosamine + acetate [RHEA:67816]
Step 4 of 6: UDP-2,3-diacylglucosamine diphosphatase (EC 3.6.1.54). Genes: lpxH (FHR94_003456, A0A839V9N1)
  UDP-2-N,3-O-bis[(3R)-3-hydroxytetradecanoyl]-alpha-D-glucosamine + H2O = 2-N,3-O-bis[(3R)-3-hydroxytetradecanoyl]-alpha-D-glucosaminyl 1-phosphate + UMP + 2 H(+) [RHEA:25213]
Step 6 of 6: tetraacyldisaccharide 4'-kinase (EC 2.7.1.130). Genes: lpxK (FHR94_002848, A0A839VG38)
  a lipid A disaccharide + ATP = a lipid IVA + ADP + H(+) [RHEA:67840]

Pathway: lipid IV(A) biosynthesis (glycolipid biosynthesis) in Halomonas cerina.
